A KEGG organism pathway
Organism: Polyodon spathula (Mississippi paddlefish) (Eukaryotes > Animals > Fishes > other Actinopterygii)
Derived from the reference map by orthology, which does not show that the pathway is active here.

## Reaction sequence 1
Step 1: N-Acylsphingosine => Galactosylceramide. UDP-alpha-D-galactose + N-Acylsphingosine <=> UDP + Galactosylceramide (R01500, EC 2.4.1.47). Catalysed by ceramide galactosyltransferase: 121295410, 121322782.
Step 2: Galactosylceramide => Sulfatide. 3'-Phosphoadenylyl sulfate + Galactosylceramide <=> Adenosine 3',5'-bisphosphate + Sulfatide (R04017, EC 2.8.2.11). Catalysed by galactosylceramide sulfotransferase: 121307681, 121307743.
Step 3: New starting compound: 1-Alkyl-2-acylglycerol => Galactosyl-1-alkyl-2-acylglycerol. 1-Alkyl-2-acylglycerol + UDP-alpha-D-galactose <=> Galactosyl-1-alkyl-2-acylglycerol + UDP (R10804, EC 2.4.1.47). Catalysed by ceramide galactosyltransferase: 121295410, 121322782.
Step 4: Galactosyl-1-alkyl-2-acylglycerol => Seminolipid. 3'-Phosphoadenylyl sulfate + Galactosyl-1-alkyl-2-acylglycerol <=> Adenosine 3',5'-bisphosphate + Seminolipid (R10805, EC 2.8.2.11). Catalysed by galactosylceramide sulfotransferase: 121307681, 121307743.

## Further reactions
  1-(1-Alkenyl)-sn-glycero-3-phosphocholine => sn-Glycero-3-phosphocholine. 1-(1-Alkenyl)-sn-glycero-3-phosphocholine + H2O <=> Aldehyde + sn-Glycero-3-phosphocholine (R02745, EC 3.3.2.2). Catalysed by alkenylglycerophosphocholine hydrolase: 121294791, tmem86b (121306009), 121330158.
  sn-Glycero-3-phosphoethanolamine => 1-(1-Alkenyl)-sn-glycero-3-phosphoethanolamine. 1-(1-Alkenyl)-sn-glycero-3-phosphoethanolamine + H2O <=> Aldehyde + sn-Glycero-3-phosphoethanolamine (R03415, EC 3.3.2.2). Catalysed by alkenylglycerophosphocholine hydrolase: 121294791, tmem86b, 121330158.
  1-(1-Alkenyl)-sn-glycero-3-phosphoethanolamine => O-1-Alk-1-enyl-2-acyl-sn-glycero-3-phosphoethanolamine. Acyl-CoA + 1-(1-Alkenyl)-sn-glycero-3-phosphoethanolamine <=> CoA + O-1-Alk-1-enyl-2-acyl-sn-glycero-3-phosphoethanolamine (R04413, EC 2.3.1.121). Catalysed by lysophospholipid acyltransferase: lpcat4 (121307371).
  O-1-Alk-1-enyl-2-acyl-sn-glycero-3-phosphoethanolamine => 1-(1-Alkenyl)-sn-glycero-3-phosphoethanolamine. O-1-Alk-1-enyl-2-acyl-sn-glycero-3-phosphoethanolamine + H2O <=> 1-(1-Alkenyl)-sn-glycero-3-phosphoethanolamine + Carboxylate (R07379, EC 3.1.1.4). Catalysed by secretory phospholipase A2: pla2g12a (121294974), 121296830, 121296948, 121296949, 121297064, 121299617, 121300266, 121300306, 121300498, 121307564, 121307656, proca1 (121308739), 121321758, 121326104, 121326105; phospholipase B1, membrane-associated: plb1 (121316439), 121317693, si:dkey-177p2.18 (121324324); cytosolic phospholipase A2: 121323823, 121324293, 121326780, 121330672; calcium-independent phospholipase A2: pla2g6 (121306129); HRAS-like suppressor 3: 121306027, 121310123, plaat1l (121315332).
  1-(1-Alkenyl)-sn-glycero-3-phosphoethanolamine => 1-(1-Alkenyl)-sn-glycero-3-phosphate. 1-(1-Alkenyl)-sn-glycero-3-phosphoethanolamine + H2O <=> 1-(1-Alkenyl)-sn-glycero-3-phosphate + Ethanolamine (R07388, EC 3.1.4.39). Catalysed by ectonucleotide pyrophosphatase/phosphodiesterase family member 2: 121313286, 121314889; lysophospholipase D: 121306859, gdpd1 (121308503).
  O-1-Alk-1-enyl-2-acyl-sn-glycero-3-phosphoethanolamine <=> 1-Alkenyl-2-acylglycerol. O-1-Alk-1-enyl-2-acyl-sn-glycero-3-phosphoethanolamine + CMP <=> 1-Alkenyl-2-acylglycerol + CDP-ethanolamine (R07384, EC 2.7.8.1). Catalysed by ethanolaminephosphotransferase: 121314415, 121315572, 121317474; choline/ethanolamine phosphotransferase: 121299674, 121299717.
  O-1-Alk-1-enyl-2-acyl-sn-glycero-3-phosphoethanolamine => 2-Acyl-1-(1-alkenyl)-sn-glycero-3-phosphate. O-1-Alk-1-enyl-2-acyl-sn-glycero-3-phosphoethanolamine + H2O <=> 2-Acyl-1-(1-alkenyl)-sn-glycero-3-phosphate + Ethanolamine (R07385, EC 3.1.4.4). Catalysed by phospholipase D1/2: 121305648, 121322911, pld1a (121327426); phospholipase D3/4: pld3 (121304946), 121329666.
  1-Alkyl-2-acetyl-sn-glycerol => 2-Acetyl-1-alkyl-sn-glycero-3-phosphocholine. CDP-choline + 1-Alkyl-2-acetyl-sn-glycerol <=> CMP + 2-Acetyl-1-alkyl-sn-glycero-3-phosphocholine (R04321, EC 2.7.8.2). Catalysed by diacylglycerol cholinephosphotransferase: chpt1 (121318429), 121319670; choline/ethanolamine phosphotransferase: 121299674, 121299717.
  2-Acetyl-1-alkyl-sn-glycero-3-phosphocholine => 1-Organyl-2-lyso-sn-glycero-3-phosphocholine. 2-Acetyl-1-alkyl-sn-glycero-3-phosphocholine + H2O <=> 1-Organyl-2-lyso-sn-glycero-3-phosphocholine + Acetate (R04452, EC 3.1.1.47). Catalysed by platelet-activating factor acetylhydrolase: 121308214, pla2g7 (121315534); platelet-activating factor acetylhydrolase IB subunit alpha: pafah1b1a (121308681); platelet-activating factor acetylhydrolase IB subunit beta/gamma: 121299329, pafah1b2 (121303993), pafah1b3 (121304260).
  1-Organyl-2-lyso-sn-glycero-3-phosphocholine => 2-Acetyl-1-alkyl-sn-glycero-3-phosphocholine. Acetyl-CoA + 1-Organyl-2-lyso-sn-glycero-3-phosphocholine <=> CoA + 2-Acetyl-1-alkyl-sn-glycero-3-phosphocholine (R03437, EC 2.3.1.67). Catalysed by lysophosphatidylcholine acyltransferase / lyso-PAF acetyltransferase: lpcat2 (121296371), 121312866, lpcat1 (121314775); lysophospholipid acyltransferase: lpcat4.
  1-Organyl-2-lyso-sn-glycero-3-phosphocholine => 1-Radyl-2-acyl-sn-glycero-3-phosphocholine. Acyl-CoA + 1-Organyl-2-lyso-sn-glycero-3-phosphocholine <=> CoA + 1-Radyl-2-acyl-sn-glycero-3-phosphocholine (R03438, EC 2.3.1.23). Catalysed by lysophosphatidylcholine acyltransferase / lyso-PAF acetyltransferase: lpcat2, 121312866, lpcat1.
  1-Radyl-2-acyl-sn-glycero-3-phosphocholine => 1-Organyl-2-lyso-sn-glycero-3-phosphocholine. 1-Radyl-2-acyl-sn-glycero-3-phosphocholine + H2O <=> 1-Organyl-2-lyso-sn-glycero-3-phosphocholine + Carboxylate (R07387, EC 3.1.1.4). Catalysed by secretory phospholipase A2: pla2g12a, 121296830, 121296948, 121296949, 121297064, 121299617, 121300266, 121300306, 121300498, 121307564, 121307656, proca1, 121321758, 121326104, 121326105; phospholipase B1, membrane-associated: plb1, 121317693, si:dkey-177p2.18; cytosolic phospholipase A2: 121323823, 121324293, 121326780, 121330672; calcium-independent phospholipase A2: pla2g6; HRAS-like suppressor 3: 121306027, 121310123, plaat1l.
  2-Acyl-1-alkyl-sn-glycero-3-phosphate => 1-Alkyl-2-acylglycerol. 2-Acyl-1-alkyl-sn-glycero-3-phosphate + H2O <=> 1-Alkyl-2-acylglycerol + Orthophosphate (R04162, EC 3.1.3.4). Catalysed by phospholipid phosphatase: 121300970, plpp1a (121304039), ppap2d (121304480), 121309578, 121314231, 121326438, 121331164.
  1-Alkyl-2-acylglycerol => 1-Alkyl-2-acylglycerophosphoethanolamine. CDP-ethanolamine + 1-Alkyl-2-acylglycerol <=> CMP + 1-Alkyl-2-acylglycerophosphoethanolamine (R06364, EC 2.7.8.1). Catalysed by ethanolaminephosphotransferase: 121314415, 121315572, 121317474; choline/ethanolamine phosphotransferase: 121299674, 121299717.
  1-Alkyl-2-acylglycerophosphoethanolamine => O-1-Alk-1-enyl-2-acyl-sn-glycero-3-phosphoethanolamine. 1-Alkyl-2-acylglycerophosphoethanolamine + 2 Ferrocytochrome b5 + Oxygen + 2 H+ <=> O-1-Alk-1-enyl-2-acyl-sn-glycero-3-phosphoethanolamine + 2 Ferricytochrome b5 + 2 H2O (R04571, EC 1.14.19.77). Catalysed by plasmanylethanolamine desaturase: peds1a (121296409), peds1b (121297917), 121326222.
  1-Alkyl-2-acylglycerol => 1-Radyl-2-acyl-sn-glycero-3-phosphocholine. 1-Alkyl-2-acylglycerol + CDP-choline <=> 1-Radyl-2-acyl-sn-glycero-3-phosphocholine + CMP (R07389, EC 2.7.8.2). Catalysed by diacylglycerol cholinephosphotransferase: chpt1, 121319670; choline/ethanolamine phosphotransferase: 121299674, 121299717.
  Acylglycerone phosphate => O-Alkylglycerone phosphate. Acylglycerone phosphate + Long-chain alcohol <=> O-Alkylglycerone phosphate + Long-chain acid anion (R04311, EC 2.5.1.26). Catalysed by alkyldihydroxyacetonephosphate synthase: 121322196, 121322892.

Name of this pathway: Ether lipid metabolism - Polyodon spathula (Mississippi paddlefish)
KEGG pathway pspa00565
Class: Metabolism > Lipid metabolism

## Modules complete in this genome
  Sulfoglycolipids biosynthesis, ceramide/1-alkyl-2-acylglycerol => sulfatide/seminolipid (M00067)
